Ethanolamine degradation in Pelosinus propionicus DSM 13327

Class: Amine and polyamine degradation. Proteins placed by automatic annotation (unreviewed entries).

Member: ethanolamine ammonia-lyase (EC 4.3.1.7). Genes: eutB (SAMN04490355_1004109, A0A1I4HMN1), eutC (SAMN04490355_1004108, A0A1I4HNR1)
  ethanolamine = acetaldehyde + NH4(+) [RHEA:15313]
